Seita.2G179800 targets
Setaria italica, PlantRegMap

Method: promoter scan with the factor's binding motif, no further support

Genes with the motif in their promoter (354):
Seita.5G077800, Seita.3G333000, Seita.1G122400, Seita.8G104400, Seita.8G090200, Seita.9G270100, Seita.4G087400, Seita.6G148600, Seita.2G128800, Seita.9G346400, Seita.7G282700, Seita.3G202300, Seita.9G019500, Seita.8G247300, Seita.6G174500, Seita.8G048700, Seita.2G042100, Seita.6G246100, Seita.2G136600, Seita.2G125200, Seita.2G159800, Seita.2G125400, Seita.9G390600, Seita.4G074100, Seita.2G349900,
Seita.9G548500, Seita.5G215900, Seita.8G216300, Seita.7G246600, Seita.9G085400, Seita.6G098400, Seita.1G017900, Seita.3G314300, Seita.8G102600, Seita.6G117900, Seita.5G367200, Seita.1G262000, Seita.9G104400, Seita.3G167300, Seita.2G372100, Seita.4G156800, Seita.2G092100, Seita.9G297100, Seita.6G034800, Seita.8G211000, Seita.2G040700, Seita.6G229600, Seita.7G172800, Seita.8G008900, Seita.5G269800,
Seita.5G124800, Seita.4G202500, Seita.2G298000, Seita.2G118800, Seita.8G152800, Seita.7G140100, Seita.6G198900, Seita.9G086900, Seita.2G062100, Seita.2G040600, Seita.4G021100, Seita.8G073500, Seita.8G138700, Seita.6G125800, Seita.7G315800, Seita.5G419600, Seita.5G146100, Seita.3G346100, Seita.7G090000, Seita.3G032200, Seita.J004200, Seita.9G332300, Seita.3G337700, Seita.4G202900, Seita.3G310300,
Seita.9G292900, Seita.5G002300, Seita.8G182100, Seita.1G366900, Seita.5G112200, Seita.6G130800, Seita.2G128300, Seita.6G248400, Seita.9G548400, Seita.7G037900, Seita.5G090000, Seita.8G210900, Seita.4G076100, Seita.3G192600, Seita.9G341100, Seita.7G037400, Seita.1G190100, Seita.2G056600, Seita.2G054600, Seita.9G381900, Seita.5G306400, Seita.7G271100, Seita.9G520400, Seita.5G181500, Seita.3G331000,
Seita.4G052000, Seita.2G046400, Seita.8G120200, Seita.8G036100, Seita.5G278400, Seita.9G414100, Seita.9G222000, Seita.6G244000, Seita.8G044700, Seita.3G295800, Seita.1G127900, Seita.4G059800, Seita.5G306300, Seita.5G435000, Seita.8G145000, Seita.9G188100, Seita.3G087700, Seita.7G267800, Seita.9G511400, Seita.6G090300, Seita.7G085700, Seita.3G051300, Seita.5G007100, Seita.2G348600, Seita.2G114500,
Seita.9G366700, Seita.5G001000, Seita.8G087700, Seita.8G146600, Seita.6G098900, Seita.5G049100, Seita.3G261900, Seita.1G369100, Seita.7G321100, Seita.4G134600, Seita.2G205100, Seita.3G033200, Seita.6G062000, Seita.9G116700, Seita.9G501300, Seita.9G408900, Seita.8G188300, Seita.4G036000, Seita.5G146200, Seita.9G155900, Seita.7G310100, Seita.7G158200, Seita.7G245900, Seita.3G152200, Seita.J012000,
Seita.3G328000, Seita.1G032000, Seita.3G109000, Seita.3G044000, Seita.3G095100, Seita.9G281600, Seita.5G252800, Seita.2G054800, Seita.9G579400, Seita.2G307000, Seita.9G451300, Seita.3G294800, Seita.4G067400, Seita.9G281500, Seita.9G255400, Seita.5G269900, Seita.3G274900, Seita.2G116100, Seita.1G238400, Seita.7G320800, Seita.2G146200, Seita.7G013500, Seita.6G098300, Seita.2G017000, Seita.9G269700,
Seita.9G120700, Seita.7G242600, Seita.9G372300, Seita.7G226800, Seita.6G163300, Seita.2G041300, Seita.1G012200, Seita.2G267900, Seita.4G113900, Seita.6G078200, Seita.3G005000, Seita.2G369000, Seita.4G044700, Seita.1G344500, Seita.8G192600, Seita.2G022800, Seita.2G019200, Seita.9G121000, Seita.9G106400, Seita.7G196100, Seita.2G153100, Seita.8G030800, Seita.2G115600, Seita.3G362200, Seita.2G262600,
Seita.1G097100, Seita.6G145600, Seita.2G090600, Seita.3G050700, Seita.9G127100, Seita.4G291100, Seita.5G361000, Seita.6G147800, Seita.1G348200, Seita.7G055600, Seita.2G330200, Seita.7G287800, Seita.5G203700, Seita.3G285600, Seita.1G092200, Seita.8G066000, Seita.6G096400, Seita.1G071500, Seita.4G050600, Seita.6G010800, Seita.2G040900, Seita.3G172300, Seita.9G308900, Seita.2G242000, Seita.3G344500,
Seita.9G555000, Seita.9G239300, Seita.5G080700, Seita.3G266200, Seita.8G170700, Seita.5G112300, Seita.9G575800, Seita.9G401000, Seita.8G184200, Seita.5G323000, Seita.2G198100, Seita.2G041000, Seita.5G150200, Seita.1G142000, Seita.5G269500, Seita.2G165800, Seita.9G436100, Seita.1G255400, Seita.7G055300, Seita.6G043000, Seita.4G292000, Seita.7G221500, Seita.8G235200, Seita.5G016400, Seita.9G183300,
Seita.5G210900, Seita.5G426700, Seita.5G442900, Seita.4G265200, Seita.4G077700, Seita.5G116100, Seita.2G062800, Seita.5G383400, Seita.5G456300, Seita.3G213100, Seita.8G066400, Seita.2G402000, Seita.9G188200, Seita.7G245000, Seita.8G228800, Seita.9G016800, Seita.9G205200, Seita.2G043800, Seita.2G106800, Seita.3G403900, Seita.2G090700, Seita.9G239600, Seita.3G274100, Seita.6G153600, Seita.4G285700,
Seita.4G125700, Seita.2G375800, Seita.1G123600, Seita.9G374200, Seita.3G006900, Seita.2G072600, Seita.4G046100, Seita.8G074800, Seita.2G046700, Seita.1G032700, Seita.3G156300, Seita.8G193500, Seita.9G251800, Seita.1G195300, Seita.3G185800, Seita.5G463400, Seita.3G213000, Seita.4G283800, Seita.7G103500, Seita.9G471400, Seita.9G449500, Seita.9G575900, Seita.6G246200, Seita.4G249000, Seita.5G150500,
Seita.8G172800, Seita.1G063100, Seita.5G469200, Seita.3G067900, Seita.1G368800, Seita.5G208400, Seita.1G045400, Seita.9G070000, Seita.9G255500, Seita.5G319800, Seita.2G255200, Seita.8G023100, Seita.2G404900, Seita.2G000400, Seita.8G246100, Seita.1G167000, Seita.7G198200, Seita.9G103700, Seita.5G433300, Seita.8G241100, Seita.2G430200, Seita.9G407300, Seita.4G173300, Seita.3G279100, Seita.3G229500,
Seita.5G300400, Seita.9G388400, Seita.1G005500, Seita.3G136600, Seita.9G279800, Seita.3G392200, Seita.4G221700, Seita.2G114700, Seita.8G148100, Seita.7G270100, Seita.2G108000, Seita.5G383100, Seita.7G037300, Seita.9G218200, Seita.3G333400, Seita.7G186900, Seita.7G043500, Seita.9G103900, Seita.4G196200, Seita.9G338700, Seita.3G043500, Seita.7G091400, Seita.9G558200, Seita.4G071200, Seita.2G041200,
Seita.2G000700, Seita.5G113500, Seita.2G148500, Seita.5G429200
